Organism: Quercus lobata
Source: ValleyoakCyc enzyme list, placed on PMN pathways by enzyme name (computationally predicted pathway/genome database)

Steps:
1. (2E,6E)-farnesyl diphosphate => (E,E)-α-farnesene + diphosphate (EC 4.2.3.46)
   enzyme: (E,E)-alpha-farnesene synthase, encoded by QL05P077261, QL05P077312, QL05P077337, QL02P098102, QL02P098145
2. (2E,6E)-farnesyl diphosphate => (E)-β-farnesene + diphosphate (EC 4.2.3.47)
   enzyme: (E)-beta-farnesene synthase, encoded by QL05P077261, QL05P077312, QL05P077337, QL02P098102, QL02P098145
3. (2E,6E)-farnesyl diphosphate => (Z,E)-α-farnesene + diphosphate (EC 4.2.3)
   no enzyme is linked to this step in the database
   follows step 1

Genes (5): QL05P077261, QL05P077312, QL05P077337, QL02P098102, QL02P098145

Pathway name: farnesene biosynthesis

Identifier: PWY-5725
Pathway class: Generation of Precursor Metabolites and Energy; Sesquiterpenoid Biosynthesis
Linked pathways: (2E,6E)-farnesyl diphosphate -> trans, trans-farnesyl diphosphate biosynthesis
Evidence in the reference record: experimental
References: PMID 15918888

Summary (from the reference record of this pathway):
Farnesenes are a group of closely related sesquiterpenoids and occur as α- and β- isomers. The α-farnesene can exist in four isomeric forms, (E,E)-α-farnesene, (E,Z), (Z,Z), and (Z,E)-α-farnesene, of these, the most abundant one is (E,E)-alpha;-farnesene. (E,E)-α-farnesene is produced by a number of plant tissues in response to herbivory, wounding, pathogen and general defense [PMID 15896363] and it is emitted as an attractant in codling moth and is a sex pheromone in mice [PMID 1798765]. There is also evidence for differential levels of α-farnesene emissions from the flowers of various ecotypes of Arabidopsis, but it is unclear whether this is the E,E or E,Z form of the compound [PMID 15918888]. (E)-β-farnesene is regarded as an alarm pheromone of aphids and wild potato (S. barthaultii) releases this compound from its trichomes as a defense against aphids. This compound can also be detected in the set of volatiles emitted from Arabidopsis flowers [PMID 15918888]. Biosynthesis of (E,E)-α-farnesene has been extensively studied in apples as they result in a serious physiological condition called scald, affecting the commercial aspects of fruit storage and saleability [PMID 14740213]. Accumulation of (E,E)-α-farnesene is in the the epidermal and hypodermal cell layers of fruits, and high levels are reported in the epicuticular coating of scald-susceptible apples during the first weeks of storage [PMID 14740213]. Farnesenes are synthesized via the mevalonate pathway I through trans, trans-farnesyl diphosphate biosynthesis and the final rate limiting enzyme (farnesene synthase) converts (2E,6E)-farnesyl diphosphate into farnesene.
